MapMan bin: 19 > 2 > 2 > 10 > 4 > 2
Species: Solanum tuberosum
Database: MapMan bin assignment (Mercator4 v7, UniTato)
Identifier: 19.2.2.10.4.2
Parent bin: 19 > 2 > 2 > 10 > 4

Genes assigned to this bin (2):
- Soltu.DM.03G014660
- Soltu.DM.05G021530
